Biotin biosynthesis in Veillonella parvula DSM 2008

Genome GCF_000024945.1 (Negativicutes); 7 of 8 orthologous groups present.

- UbiE, Ubiquinone/menaquinone biosynthesis C-methylase UbiE/MenG (COG2226): VPAR_RS02375 (WP_012864017.1, 248 aa), VPAR_RS04775 (WP_012864379.1, 249 aa)
- BioW, Pimeloyl-CoA synthetase (COG1424; EC 6.2.1.14): VPAR_RS05085 (WP_012864431.1, 242 aa)
  heptanedioate + ATP + CoA = 6-carboxyhexanoyl-CoA + AMP + diphosphate
- BioF, 7-keto-8-aminopelargonate synthetase (COG0156; EC 2.3.1.47): VPAR_RS05080 (WP_231968111.1, 400 aa)
  6-carboxyhexanoyl-[ACP] + L-alanine + H(+) = (8S)-8-amino-7-oxononanoate + holo-[ACP] + CO2
- BioA, Adenosylmethionine-8-amino-7-oxononanoate aminotransferase (COG0161; EC 2.6.1.62): VPAR_RS01175 (WP_008603034.1, 462 aa)
  (8S)-8-amino-7-oxononanoate + S-adenosyl-L-methionine = S-adenosyl-4-methylsulfanyl-2-oxobutanoate + (7R,8S)-7,8-diammoniononanoate
- BioD, Dethiobiotin synthetase (COG0132; EC 6.3.3.3): VPAR_RS01170 (WP_008603035.1, 250 aa)
  (7R,8S)-7,8-diammoniononanoate + CO2 + ATP = (4R,5S)-dethiobiotin + ADP + phosphate + 3 H(+)
- BioB, Biotin synthase (COG0502; EC 2.8.1.6): VPAR_RS00745 (WP_231968139.1, 378 aa), VPAR_RS01065 (WP_004694042.1, 342 aa)
  (4R,5S)-dethiobiotin + (sulfur carrier)-SH + 2 reduced [2Fe-2S]-[ferredoxin] + 2 S-adenosyl-L-methionine = (sulfur carrier)-H + biotin + 2 5'-deoxyadenosine + 2 L-methionine + 2 oxidized [2Fe-2S]-[ferredoxin]
- BirA2, Biotin-protein ligase (COG0340; EC 6.3.4.15): VPAR_RS02565 (WP_012864045.1, 324 aa)
  biotin + L-lysyl-[protein] + ATP = N(6)-biotinyl-L-lysyl-[protein] + AMP + diphosphate + H(+)
Not found in this genome: CypX (COG2124)
